Organism: Arachis ipaensis
Source: PlantRegMap
Method: promoter motif matches that lie in conserved elements or pass the FunTFBS conservation filter

Targets with a functional binding site (FunTFBS) (6):
Araip.T9DPL, Araip.639BP, Araip.P94LC, Araip.A2ANC, Araip.1W80J, Araip.EFP5Y

Targets with a motif in a conserved element (112):
Araip.167J0 Araip.H1VBH Araip.4I4L7 Araip.7JA3Q Araip.CAI3H Araip.DA3G8 Araip.9Q80L Araip.W5ZI5 Araip.WGA6E Araip.4V3JQ Araip.4S8A7 Araip.WN9LS Araip.6LX8A Araip.EL8BY Araip.V2F18 Araip.80WIT Araip.4M17K Araip.X5HM8 Araip.66JT3 Araip.Q47NS Araip.VHQ6E Araip.72ZCG Araip.6D41N Araip.3K2R6 Araip.AF8XE
Araip.SD9JV Araip.WTV10 Araip.0K3I7 Araip.5J60P Araip.H2VQG Araip.LKC63 Araip.ER0HK Araip.7L8GJ Araip.SS4HT Araip.N0INT Araip.UU0JS Araip.T88GG Araip.CYT33 Araip.SPI6Z Araip.JM3RT Araip.S30YF Araip.70T8A Araip.774UX Araip.0B1Y9 Araip.E7TT5 Araip.A7CA7 Araip.60J6J Araip.GS86J Araip.ZJI7H Araip.CE9BB
Araip.8S10P Araip.W1HNL Araip.2QS8R Araip.3HK0J Araip.QDH37 Araip.XS8K8 Araip.6YC77 Araip.QB0W0 Araip.GX923 Araip.VG5XH Araip.0UD5D Araip.5D56G Araip.X20UM Araip.88E5A Araip.QYI09 Araip.JE6PG Araip.89417 Araip.HF1C0 Araip.9NQ1F Araip.U1GEC Araip.K6BJV Araip.G4JCG Araip.K95FG Araip.WX11R Araip.C19HK
Araip.KU4XK Araip.2R04X Araip.X5LQU Araip.IFT3U Araip.0AN9G Araip.QC877 Araip.NN4C8 Araip.C5TU0 Araip.H924C Araip.K4VGI Araip.5804B Araip.A157A Araip.ZI6SJ Araip.0IG30 Araip.TDH2D Araip.717JL Araip.PA84Q Araip.53HU3 Araip.X2FHR Araip.YL8HA Araip.S943I Araip.0A274 Araip.BXK4L Araip.35C4F Araip.56PXP
Araip.57AWT Araip.G3UJ6 Araip.LLJ0S Araip.4YN6Q Araip.371SR Araip.UE1LF Araip.5V1E5 Araip.AYN5N Araip.SMU17 Araip.WEP1Y Araip.WK3TC Araip.1WF4V

Regulon: Araip.YYX61 targets
